jam3
Organism: Xenopus tropicalis

Receptors in cell-cell communication lists:
1. itgad: listed by ConnectomeDB2025; inferred from the human pair; PMID 12208882, 16093349
2. itgb2: listed by ConnectomeDB2025; inferred from the human pair; PMID 12208882, 16093349
3. jam2: listed by ConnectomeDB2025; inferred from the human pair; PMID 24357068
4. jam3: listed by ConnectomeDB2025; inferred from the human pair; PMID 16118203